One subsystem of EMBL GEMs Streptomyces noursei ATCC 11455, a genome-scale metabolic model of Streptomyces noursei ATCC 11455: 4 reactions and 4 genes.
The model file names no subsystems; reactions are grouped by the subsystem or pathway that their identifiers have in BiGG, VMH, KEGG or MetaCyc, so a group may be only a fragment of its pathway.

- 2-Oxoglutarate + CoA + H+ + Oxidized ferredoxin → CO2 + Succinyl-CoA + Reduced ferredoxin in the cytosol. 2-oxoglutarate synthase (rev) (EC 1.2.7.3), no gene assigned.
- ATP + Bicarbonate + Pyruvate → ADP + H+ + Oxaloacetate + Phosphate in the cytosol. Pyruvate carboxylase (EC 6.4.1.1), encoded by WP_067346280.1.
- NAD+ + Dihydrolipoamide → H+ + NADH + Lipoamide in the cytosol. Pyruvate dehydrogenase (dihydrolipoamide dehydrogenase) reversible (EC 1.8.1.4), encoded by WP_067355741.1 or (JNO44_RS26795 [WP_067347490_1] and WP_079142868.1).
- 2-Oxoglutarate + H+ + Lipoamide ⇌ CO2 + S Succinyldihydrolipoamide in the cytosol. Oxoglutarate dehydrogenase (lipoamide) (EC 1.2.4.2), no gene assigned.

Subsystem: TCA cycle